UMP biosynthesis via de novo pathway in Parathermosynechococcus lividus PCC 6715

Class: Pyrimidine metabolism. Proteins placed by automatic annotation (unreviewed entries).

Sub-pathway: (S)-dihydroorotate from bicarbonate
Step 1 of 3: carbamoyl-phosphate synthase (glutamine-hydrolyzing) (EC 6.3.5.5); glutaminase (EC 3.5.1.2). Genes: carA (BRW62_01775, A0A2D2PZL6)
  hydrogencarbonate + L-glutamine + 2 ATP + H2O = carbamoyl phosphate + L-glutamate + 2 ADP + phosphate + 2 H(+) [RHEA:18633]
  L-glutamine + H2O = L-glutamate + NH4(+) [RHEA:15889]
Step 1 of 3: carbamoyl-phosphate synthase (glutamine-hydrolyzing) (EC 6.3.5.5); carbamoyl-phosphate synthase (ammonia) (EC 6.3.4.16). Genes: carB (BRW62_08880, A0A2D2Q2V9)
  hydrogencarbonate + L-glutamine + 2 ATP + H2O = carbamoyl phosphate + L-glutamate + 2 ADP + phosphate + 2 H(+) [RHEA:18633]
  hydrogencarbonate + NH4(+) + 2 ATP = carbamoyl phosphate + 2 ADP + phosphate + 2 H(+) [RHEA:18029]
Step 2 of 3: aspartate carbamoyltransferase (EC 2.1.3.2). Genes: pyrB (BRW62_02975, A0A2D2Q0A1)
  carbamoyl phosphate + L-aspartate = N-carbamoyl-L-aspartate + phosphate + H(+) [RHEA:20013]

Sub-pathway: UMP from orotate
Step 1 of 2: orotate phosphoribosyltransferase (EC 2.4.2.10). Genes: pyrE (BRW62_01215, A0A2D2Q4T4)
  orotidine 5'-phosphate + diphosphate = orotate + 5-phospho-alpha-D-ribose 1-diphosphate [RHEA:10380]
Step 2 of 2: orotidine-5'-phosphate decarboxylase (EC 4.1.1.23). Genes: pyrF (BRW62_07275, A0A2D2Q2D5)
  orotidine 5'-phosphate + H(+) = UMP + CO2 [RHEA:11596]
